EMBL GEMs Neptuniibacter caesariensis MED92: genome-scale metabolic model of Neptuniibacter caesariensis MED92
Built automatically with CarveMe from the RefSeq genome (Machado et al. 2018, PMID 30192979).

The model has 1602 reactions, 1148 metabolites and 771 genes. Metabolites by compartment: cytosol 818, periplasm 200, extracellular space 130.
The model file names no subsystems; reactions are grouped by the subsystem or pathway that their identifiers have in BiGG, VMH, KEGG or MetaCyc, so a group may be only a fragment of its pathway.

Subsystems (reactions, genes):
- Glycerophospholipid metabolism: 151, 17
- Exchange and demand reactions: 134, 0
- Cell Envelope Biosynthesis: 131, 50
- Transport, Inner Membrane: 129, 50
- Cofactor and Prosthetic Group Biosynthesis: 125, 114
- Transport, Outer Membrane Porin: 79, 5
- Nucleotide Salvage Pathway: 75, 51
- Alternate Carbon Metabolism: 57, 58
- Transport: 46, 50
- Membrane Lipid Metabolism: 43, 25
- Lipopolysaccharide Biosynthesis / Recycling: 37, 18
- Arginine and proline metabolism: 36, 33
- Murein Recycling: 27, 19
- Oxidative Phosphorylation: 25, 27
- PHAs Metabolism: 24, 2
- Purine and Pyrimidine Biosynthesis: 24, 26
- Transport, extracellular: 22, 17
- Valine, leucine, and isoleucine metabolism: 21, 15
- Inorganic Ion Transport and Metabolism: 21, 24
- Tyrosine, Tryptophan, and Phenylalanine Metabolism: 20, 25
- Reactions with no subsystem: 19, 16
- Transport, Outer Membrane: 18, 7
- Lysine metabolism: 16, 7
- Methionine Metabolism: 16, 14
- Glycolysis / Gluconeogenesis: 15, 17
- Cysteine Metabolism: 14, 20
- Citric Acid Cycle: 12, 14
- Threonine and Lysine Metabolism: 12, 17
- Folate Metabolism: 12, 15
- Murein Biosynthesis: 12, 7
- Histidine metabolism: 10, 12
- Glycine and Serine Metabolism: 9, 10
- Alanine and Aspartate Metabolism: 9, 12
- Amino acids and related molecules: 9, 3
- 4 hydroxyphenylacetate catabolism: 8, 9
- Pyruvate metabolism: 8, 11
- Pentose phosphate pathway: 8, 6
- Anaplerotic Reactions: 7, 6
- Tyrosine metabolism: 6, 6
- Sterol Biosynthesis: 6, 3
- Glutamate metabolism: 6, 8
- Aromatic Compounds Degradation, B Ketoadipate pathway: 5, 2
- Vitamins and Cofactor Biosynthesis: 5, 3
- Nitrogen metabolism: 5, 6
- Aromatic Compound degradation: 5, 2
- Glyoxylate and dicarboxylate metabolism: 5, 6
- Lipids: 4, 1
- Fatty Acid Metabolism: 4, 0
- Methylglyoxal Metabolism: 4, 4
- NAD Metabolism: 4, 3
- Aromatic Acid Breakdown: 3, 2
- Fatty Acid Degradation: 3, 2
- Lysine biosynthesis: 3, 2
- Amino Acid Metabolism: 3, 3
- Carbohydrates and related molecules: 3, 3
- Sulfur metabolism: 3, 2
- Purine metabolism: 3, 0
- Nucleotides: 3, 3
- Pyrimidine metabolism: 3, 1
- Folate biosynthesis: 3, 3
- Fatty acid activation: 3, 1
- Glycine, serine, alanine, and threonine metabolism: 3, 4
- Propanoate metabolism: 2, 3
- TCA cycle: 2, 3
- Glycerolipid metabolism: 2, 3
- ATP-driven transport: 2, 5
- Putative Transporters: 2, 0
- Riboflavin metabolism: 2, 2
- Fructose and mannose metabolism: 2, 1
- Energy Metabolism: 2, 3
- Biomass and maintenance functions: 2, 3
- Gluconeogenesis: 2, 1
- Respiration: 2, 2
- Benzoate degradation: 1, 2
- Urea cycle and metabolism of amino groups: 1, 1
- Aminosugars metabolism: 1, 0
- Pyruvate Met: 1, 1
- Nucleotides and nucleic acids: 1, 0
- Coenzymes and prosthetic groups: 1, 0
- IMP Biosynthesis: 1, 2
- Stickland Reaction: 1, 1
- Redox Metabolism: 1, 1
- Cellulose Metabolism: 1, 0
- Other Amino Acid Metabolism: 1, 1
- UTP/CTP de novo Synthesis: 1, 0
- Phenylacetyl-CoA pathway: 1, 3
- Valine, leucine and isoleucine degradation: 1, 0
- Methane metabolism: 1, 2
- Phosphate and sulfur: 1, 0
- Membrane bioenergetics: 1, 1
- Central Metabolism: 1, 1
- Glyoxylate Metabolism: 1, 1
- Glutathione metabolism: 1, 1
- Butanoate metabolism: 1, 2
- Terpenoid backbone biosynthesis: 1, 1
- Channel-type facilitator: 1, 3
- Nucleotide Metabolism: 1, 1
- 1 2 Propanediol Catabolism: 1, 0
- Respiratory chain: 1, 1
- Other: 1, 0
- Nitrite metabolism: 1, 1
- Phenylalanine metabolism: 1, 6
- Vitamin B6 metabolism: 1, 2
- Pyridoxine Metabolism: 1, 1
- Alternate Carbon source: 1, 0
- Pentose and glucuronate interconversions: 1, 0
- Glycine, serine and threonine metabolism: 1, 1
- Alanine, aspartate and glutamate metabolism: 1, 1
- Oxidoreduction of electron transfer metabolites: 1, 1
- SUCC transport: 1, 1
- Lipopolysaccharide biosynthesis: 1, 1
- Cofactor and Prosthetic Group Metabolism: 1, 3
- Thiamine metabolism: 1, 0
- Tryptophan metabolism: 1, 1
- Aminosugar metabolism: 1, 1
- UREA CYCLE: 1, 7
- Transport, ABC system: 1, 5

Biomass reaction Biomass reaction: 0.000215957 10-Formyltetrahydrofolate + 0.497466 L-Alanine + 0.000215957 S-Adenosyl-L-methionine + 0.286451 L-Arginine + 0.233442 L-Asparagine + 0.233442 L-Aspartate + 52.4155 ATP + 0.00504062 Calcium + 0.00504062 Chloride + 0.000557809 Coenzyme A + 9.68419e-05 Co2+ + 0.129292 CTP + 0.000686609 Cu2+ + 0.0886878 L-Cysteine + 0.0253397 DATP + 0.0261638 DCTP + 0.0261638 DGTP + 0.0253397 DTTP + 0.000215957 Flavin adenine dinucleotide oxidized + 0.00650293 Fe2+ + 0.00756142 Fe3+ + 0.254849 L-Glutamine + 0.254849 L-Glutamate + 0.59329 Glycine + 0.208303 GTP + 47.0666 H2O + 0.0917461 L-Histidine + 0.281354 L-Isoleucine + 0.189029 Potassium + 0.436303 L-Leucine + 0.332324 L-Lysine + 0.148832 L-Methionine + 0.00840103 Magnesium + 0.000215957 5,10-Methylenetetrahydrofolate + 0.000669178 Mn2+ + 9.68419e-05 Menaquinol 8 + 0.00177318 Nicotinamide adenine dinucleotide + 0.000432883 Nicotinamide adenine dinucleotide phosphate + 0.179414 L-Phenylalanine + 0.214074 L-Proline + 0.000215957 Pyridoxal 5'-phosphate + 0.000215957 Riboflavin + 0.208977 L-Serine + 0.004201 Sulfate + 0.000215957 5,6,7,8-Tetrahydrofolate + 0.000215957 Thiamine diphosphate + 0.245675 L-Threonine + 0.0550478 L-Tryptophan + 0.133541 L-Tyrosine + 0.0968419 Undecaprenyl-diphospho-N-acetylmuramoyl-(N-acetylglucosamine)-L-ala-D-glu-meso-2,6-diaminopimeloyl-D-ala-D-ala + 0.139553 UTP + 0.409798 L-Valine + 0.000330231 Zinc => 52.2462 ADP + 52.2462 H+ + 52.242 Phosphate + 0.749462 Diphosphate